# Carotenoid biosynthesis - Streptomyces alboniger
KEGG pathway salw00906
Organism: Streptomyces alboniger (Prokaryotes > Bacteria > Actinomycetota > Streptomyces)
Genes are placed on KEGG's reference pathway by orthology. The organism may not use every step.
Class: Metabolism > Metabolism of terpenoids and polyketides

[Reactions]
  Geranylgeranyl diphosphate => Prephytoene diphosphate. 2 Geranylgeranyl diphosphate <=> Diphosphate + Prephytoene diphosphate (R02065, EC 2.5.1.32). Catalysed by 15-cis-phytoene synthase: hpnD (CP975_31240).
  Prephytoene diphosphate => 15-cis-Phytoene. Prephytoene diphosphate <=> Diphosphate + 15-cis-Phytoene (R04218, EC 2.5.1.32). Catalysed by 15-cis-phytoene synthase: hpnD.
  Prephytoene diphosphate => 15-cis-Phytoene. Prephytoene diphosphate <=> all-trans-Phytoene + Diphosphate (R07270, EC 2.5.1.32). Catalysed by 15-cis-phytoene synthase: hpnD.
